Organism: Oryza punctata
Source: OpunctataCyc enzyme list, placed on PMN pathways by enzyme name (computationally predicted pathway/genome database)

Steps:
1. D-mannopyranose + ATP => D-mannopyranose 6-phosphate + ADP + H+ (EC 2.7.1.7)
   no enzyme is linked to this step in the database
2. D-mannopyranose 6-phosphate <=> β-D-fructofuranose 6-phosphate (EC 5.3.1.8)
   enzyme: mannose-6-phosphate isomerase, encoded by OPUNC11G15770, OPUNC01G01570

Genes (2): OPUNC11G15770, OPUNC01G01570

This is the pathway D-mannose degradation II

Identifier: PWY3O-1743
Synonyms: manoscat
Pathway class: D-Mannose-Degradation
Linked pathways: β-D-fructofuranose 6-phosphate -> glycolysis
Evidence in the reference record: computational
References: PMID 17248750
